Pathway: Monobactam biosynthesis - Bacillus wiedmannii
KEGG pathway bwd00261
Organism: Bacillus wiedmannii (Prokaryotes > Bacteria > Bacilli > Bacillus)
The steps and any description are KEGG's general ones. This genome's genes are matched to them by orthology.
Class: Metabolism > Biosynthesis of other secondary metabolites

Reactions
- L-4-Hydroxyphenylglycine + L-Arginine + L-Serine => Nocardicin G. 5 ATP + 3 L-4-Hydroxyphenylglycine + L-Arginine + L-Serine + H2O <=> 5 AMP + 5 Diphosphate + Nocardicin G + L-4-Hydroxyphenylglycyl-L-arginine (R10880). Catalysed by MbtH protein: CT694_12510.
- L-Aspartate => 4-Phospho-L-aspartate. ATP + L-Aspartate <=> ADP + 4-Phospho-L-aspartate (R00480, EC 2.7.2.4). Catalysed by aspartate kinase: CT694_09655, CT694_20465.
- Sulfate => Adenylyl sulfate. ATP + Sulfate <=> Diphosphate + Adenylyl sulfate (R00529, EC 2.7.7.4). Catalysed by sulfate adenylyltransferase: sat (CT694_07920).
- Pyruvate + L-Aspartate 4-semialdehyde => (2S,4S)-4-Hydroxy-2,3,4,5-tetrahydrodipicolinate. L-Aspartate 4-semialdehyde + Pyruvate <=> (2S,4S)-4-Hydroxy-2,3,4,5-tetrahydrodipicolinate + H2O (R10147, EC 4.3.3.7). Catalysed by 4-hydroxy-tetrahydrodipicolinate synthase: dapA (CT694_15095), CT694_20460.
- (2S,4S)-4-Hydroxy-2,3,4,5-tetrahydrodipicolinate => 2,3,4,5-Tetrahydrodipicolinate. 2,3,4,5-Tetrahydrodipicolinate + NAD+ + H2O <=> (2S,4S)-4-Hydroxy-2,3,4,5-tetrahydrodipicolinate + NADH + H+ (R04198, EC 1.17.1.8). Catalysed by 4-hydroxy-tetrahydrodipicolinate reductase: CT694_08475.
- (2S,4S)-4-Hydroxy-2,3,4,5-tetrahydrodipicolinate => 2,3,4,5-Tetrahydrodipicolinate. 2,3,4,5-Tetrahydrodipicolinate + NADP+ + H2O <=> (2S,4S)-4-Hydroxy-2,3,4,5-tetrahydrodipicolinate + NADPH + H+ (R04199, EC 1.17.1.8). Catalysed by 4-hydroxy-tetrahydrodipicolinate reductase: CT694_08475.

Other genes on the map
- CT694_12805: aspartate-semialdehyde dehydrogenase [K00133; EC 1.2.1.11]
- asd (CT694_20470): aspartate-semialdehyde dehydrogenase [K00133; EC 1.2.1.11]
